# NRM
Organism: Homo sapiens
Evidence: text mining, prediction, high-throughput screens or automatic expansion of pathway diagrams; not curated as such by hand
Identifier: Q8IXM6
Protein name: Nurim

Text-mined or predicted regulation:
1. Transcription factors without a cited paper, each regulates transcription of NRM: E2F4, ETS1 [PAZAR, DoRothEA confidence D]; ZBTB11 [ReMap, DoRothEA confidence D]; ZNF263 [ENCODE-proximal]